N-acetylmuramate degradation in Enterovibrio norvegicus FF-454

Class: Amino-sugar metabolism. Proteins placed by automatic annotation (unreviewed entries).

Member: N-acetylmuramic acid 6-phosphate etherase (EC 4.2.1.126). Genes: murQ (A1OK_09585, A0A1E5C7Z8)
  N-acetyl-D-muramate 6-phosphate + H2O = N-acetyl-D-glucosamine 6-phosphate + (R)-lactate [RHEA:26410]
